Organism: Carica papaya
Source: MapMan bin assignment (PLAZA 5.0)

Genes assigned to this bin (1):
- Cpa.g.sc50.145

MapMan bin: RNA processing > pre-mRNA splicing > U6-associated LSm accessory ribonucleoprotein complex > component LSm2
Identifier: 16.2.3.2
Parent bin: RNA processing > pre-mRNA splicing > U6-associated LSm accessory ribonucleoprotein complex
